Organism: Terrilactibacillus tamarindi. Proteins placed by automatic annotation (unreviewed entries).

Sub-pathway: malonyl-CoA from acetyl-CoA
Step 1 of 1: biotin carboxylase (EC 6.3.4.14). Genes: accC (GMB86_11775, A0A6N8CUF0)
  N(6)-biotinyl-L-lysyl-[protein] + hydrogencarbonate + ATP = N(6)-carboxybiotinyl-L-lysyl-[protein] + ADP + phosphate + H(+) [RHEA:13501]
Step 1 of 1: acetyl-CoA carboxytransferase (EC 2.1.3.15). Genes: accD (GMB86_06505, A0A6N8CNJ8), accA (GMB86_06510, A0A6N8CRG1)
  N(6)-carboxybiotinyl-L-lysyl-[protein] + acetyl-CoA = N(6)-biotinyl-L-lysyl-[protein] + malonyl-CoA [RHEA:54728]

Pathway: malonyl-CoA biosynthesis (lipid metabolism) in Terrilactibacillus tamarindi.
